superpathway of polyamine biosynthesis II

Organism: Solanum lycopersicum
Source: TomatoCyc table of 20230103 (computationally predicted pathway/genome database)

Steps:
[putrescine biosynthesis II]
1. L-arginine + H+ => agmatine + CO2 (EC 4.1.1.19; ARGDECARBOX-RXN; location: periplasm (sensu Gram-negative Bacteria), cytosol)
   enzyme: arginine decarboxylase, encoded by ADC
   enzyme: arginine decarboxylase, biosynthetic, encoded by Solyc07g015980.4, Solyc07g016030.1, Solyc07g016050.4, Solyc07g016080.5, Solyc07g032590.1, Solyc10g054440.3, Solyc10g160230.1
2. H2O + agmatine => ammonium + N-carbamoylputrescine (EC 3.5.3.12; AGMATINE-DEIMINASE-RXN)
   enzyme: agmatine deaminase, encoded by Solyc12g038970.3
3. 2 H+ + N-carbamoylputrescine + H2O => putrescine + CO2 + ammonium (EC 3.5.1.53; N-CARBAMOYLPUTRESCINE-AMIDASE-RXN)
   enzyme: N-carbamoylputrescine amidohydrolase, encoded by Solyc11g068540.2
[putrescine biosynthesis III]
4. H2O + L-arginine => urea + L-ornithine (EC 3.5.3.1; ARGINASE-RXN)
   enzyme: arginase, encoded by ARG2, ARG1, Solyc01g091160.4, Solyc01g091170.3
5. L-ornithine + H+ => putrescine + CO2 (EC 4.1.1.17; ORNDECARBOX-RXN)
   enzyme: ornithine decarboxylase, encoded by odc, Solyc03g098300.1, Solyc03g098310.1, Solyc04g082030.1, Solyc12g162530.1
[spermidine biosynthesis I]
6. S-adenosyl-L-methionine + H+ => S-adenosyl 3-(methylsulfanyl)propylamine + CO2 (EC 4.1.1.50; SAMDECARB-RXN)
   enzyme: S-adenosylmethionine decarboxylase, encoded by Solyc01g010050.3, Solyc01g080380.5, Solyc02g089610.2, Solyc05g010420.2, Solyc06g054460.1
7. putrescine + S-adenosyl 3-(methylsulfanyl)propylamine => H+ + spermidine + S-methyl-5'-thioadenosine (EC 2.5.1.16; SPERMIDINESYN-RXN)
   enzyme: spermidine synthase, encoded by Solyc04g026030.3, Solyc05g005710.4, Solyc06g053520.4
8. spermidine + S-adenosyl 3-(methylsulfanyl)propylamine => H+ + spermine + S-methyl-5'-thioadenosine (EC 2.5.1.22; SPERMINE-SYNTHASE-RXN)
   enzyme: spermine synthase, encoded by Solyc03g007240.3

Genes (25): ADC, Solyc07g015980, Solyc07g016030, Solyc07g016050, Solyc07g016080, Solyc07g032590, adc1, Solyc10g160230, Solyc12g038970, CPA, ARG2, ARG1, ODC, Solyc03g098300, Solyc03g098310, Solyc12g162530, Solyc01g010050, Solyc01g080380, Solyc02g089610, SAMDC, Solyc06g054460, Solyc04g026030, SPDSYN, Solyc06g053520, SPM1

Identifier: POLYAMINSYN3-PWY
Synonyms: polyamn
Pathway class: Amide, Amidine, Amine, and Polyamine Biosynthesis
Sub-pathways: spermidine biosynthesis I; putrescine biosynthesis III; putrescine biosynthesis II
Evidence in the reference record: computational

Summary (from the reference record of this pathway):
The polyamines (the most common of which are putrescine, spermidine, and spermine) are a group of positively charged organic polycations that are involved in many biological processes, including binding to nucleic acids, stabilizing membranes, and stimulating several enzymes [PMID 3157043, 4873311, 1409623, 2185470]. While it is clear that polyamines are essential for normal cell growth, we still do not fully understand their specific molecular functions in vivo [PMID 3157043]. putrescine and spermidine are found in all life forms, and spermine is found mostly in eukaryotes. In plants, the biosynthesis of polyamines proceeds through N-carbamoylputrescine. The enzyme involved in reaction from N-carbamoylputrescine to putrescine has recently been described [PMID 12435743].
